Aliivibrio_sp__A37_bc81__testmultiplegenomes_RAST_fbamodel_SEED_model (TheMEMOLab/SalmonMicrobialGenomeAtlas_SMGA): superpathway of chorismate metabolism
Organism: Aliivibrio sp.
5 reactions and 4 genes.
The model file names no subsystems; reactions are grouped by the subsystem or pathway that their identifiers have in BiGG, VMH, KEGG or MetaCyc, so a group may be only a fragment of its pathway.

reaction | equation | compartment | EC | gene rule | PMID
1,4-dihydroxy-2-naphthoate octaprenyltransferase | 1-4-Dihydroxy-2-naphthoate + Farnesylfarnesylgeraniol -> CO2 + PPi + 2-Demethylmenaquinol 8 | cytosol_0 | 2.5.1.74 | Aliivibrio_sp._A37_bc81__testmultiplegenomes.RAST.CDS.2264 | -
S-adenosylmethione:2-demthylmenaquinole methyltransferase (menaquinone 8) | S-Adenosyl-L-methionine + 2-Demethylmenaquinol 8 <-> S-Adenosyl-homocysteine + H+ + Menaquinol 8 | cytosol_0 | 2.1.1.163 | Aliivibrio_sp._A37_bc81__testmultiplegenomes.RAST.CDS.2092 | -
5 demethylubiquinone 8 methyltransferase | S-Adenosyl-L-methionine + 2-Octaprenyl-3-methyl-5-hydroxy-6-methoxy-1,4-benzoquinol <-> S-Adenosyl-homocysteine + H+ + Ubiquinol-8 | cytosol_0 | 2.1.1.64 | Aliivibrio_sp._A37_bc81__testmultiplegenomes.RAST.CDS.616 | -
2-Octaprenyl-6-methoxy-benzoquinol methylase | S-Adenosyl-L-methionine + 2-Octaprenyl-6-methoxy-1,4-benzoquinol <-> S-Adenosyl-homocysteine + H+ + 2-Octaprenyl3-methyl-6-methoxy- 1,4-benzoquinol | cytosol_0 | 2.1.1.201 | Aliivibrio_sp._A37_bc81__testmultiplegenomes.RAST.CDS.2092 | -
GTP 7,8-8,9-dihydrolase | H2O + GTP -> Formate + H+ + 7,8-Dihydroneopterin 3'-triphosphate | cytosol_0 | 3.5.4.16 | Aliivibrio_sp._A37_bc81__testmultiplegenomes.RAST.CDS.1092 | -

Genes: Aliivibrio_sp._A37_bc81__testmultiplegenomes.RAST.CDS.2264, Aliivibrio_sp._A37_bc81__testmultiplegenomes.RAST.CDS.616, Aliivibrio_sp._A37_bc81__testmultiplegenomes.RAST.CDS.1092, Aliivibrio_sp._A37_bc81__testmultiplegenomes.RAST.CDS.2092